# Nucleotide metabolism > pyrimidines > salvage pathway > uracil phosphoribosyltransferase (UPP)

Organism: Hordeum vulgare
Source: MapMan bin assignment (PLAZA 5.0)

Genes assigned to this bin (1):
- Horvu_MOREX_1H01G466400

Identifier: 6.2.2.2
Parent bin: Nucleotide metabolism > pyrimidines > salvage pathway
